Organism: Ascoidea rubescens DSM 1968. Proteins placed by automatic annotation (unreviewed entries).

Sub-pathway: succinate from succinyl-CoA (ligase route)
Step 1 of 1: succinate--CoA ligase (ADP-forming) (EC 6.2.1.5). Genes: ASCRUDRAFT_77917 (A0A1D2V9V7), ASCRUDRAFT_37296 (A0A1D2VDZ4), ASCRUDRAFT_32888 (A0A1D2VM28)
  succinate + ATP + CoA = succinyl-CoA + ADP + phosphate [RHEA:17661]

Sub-pathway: fumarate from succinate (eukaryal route)
Step 1 of 1: succinate dehydrogenase (EC 1.3.5.1). Genes: ASCRUDRAFT_75392 (A0A1D2VI98), ASCRUDRAFT_44237 (A0A1D2VLH6)
  a quinone + succinate = fumarate + a quinol [RHEA:40523]

Pathway: tricarboxylic acid cycle (carbohydrate metabolism) in Ascoidea rubescens DSM 1968.
